Pathway: DNA replication - Niabella yanshanensis
KEGG pathway nyn03030
Organism: Niabella yanshanensis (Prokaryotes > Bacteria > Bacteroidota > Niabella)
Projected from a reference pathway through KEGG orthologs, so not all of it need apply to this organism.
Class: Genetic Information Processing > Replication and repair

Genes:
U0035_01820: exonuclease domain-containing protein [K02342; EC 2.7.7.7]
U0035_09825: exonuclease domain-containing protein [K02342; EC 2.7.7.7]
U0035_22405: 3'-5' exonuclease [K02342; EC 2.7.7.7]
dnaE (U0035_17595): DNA polymerase III subunit alpha [K02337; EC 2.7.7.7]
U0035_18465: DNA polymerase III subunit gamma/tau [K02343; EC 2.7.7.7]
U0035_11165: hypothetical protein [K02341; EC 2.7.7.7]
holA (U0035_19055): DNA polymerase III subunit delta [K02340; EC 2.7.7.7]
dnaN (U0035_13125): DNA polymerase III subunit beta [K02338; EC 2.7.7.7]
dnaB (U0035_16295): replicative DNA helicase [K02314; EC 5.6.2.3]
dnaG (U0035_03105): DNA primase [K02316; EC 2.7.7.101]
ssb (U0035_02500): single-stranded DNA-binding protein [K03111]
U0035_08535: single-stranded DNA-binding protein [K03111]
ssb (U0035_10570): single-stranded DNA-binding protein [K03111]
rnhA (U0035_03980): ribonuclease HI [K03469; EC 3.1.26.4]
U0035_13915: ribonuclease HII [K03470; EC 3.1.26.4]
polA (U0035_12380): DNA polymerase I [K02335; EC 2.7.7.7]
ligA (U0035_10525): NAD-dependent DNA ligase LigA [K01972; EC 6.5.1.2]
